A KEGG organism pathway
Organism: Mycolicibacterium flavescens (Prokaryotes > Bacteria > Actinomycetota > Mycolicibacterium)
The steps and any description are KEGG's general ones. This genome's genes are matched to them by orthology.

Reactions
  Dolichyl phosphate D-mannose + [Protein]-L-serine <=> Dolichyl phosphate + G13027 (R07620, EC 2.4.1.109). Catalysed by dolichyl-phosphate-mannose-protein mannosyltransferase: NCTC10271_00946.

The pathway described above: Other types of O-glycan biosynthesis - Mycolicibacterium flavescens
KEGG pathway mflv00514
Class: Metabolism > Glycan biosynthesis and metabolism

O-linked glycosylation is the attachment of monosaccharides to the hydroxyl groups of amino acids, mostly serine and threonine, and is found in eukaryotes, archaea and bacteria. O-glycans exhibit diverse types of modifications where the innermost monosaccharide is N-acetylgalactosamine (map00512), mannose in mammals (map00515), and others (this map) including N-acetylglucosamine, fucose, glucose, galactose, mannose in yeast and arabinose in plants.
